Glycolysis / Gluconeogenesis in Vibrio splendidus
Subsystem of Vibrio_splendidus_S43_bc38__testmultiplegenomes_RAST_fbamodel_SEED_model (TheMEMOLab/SalmonMicrobialGenomeAtlas_SMGA), a genome-scale metabolic model of Vibrio splendidus. It holds 21 reactions and 32 genes.
The model file names no subsystems; reactions are grouped by the subsystem or pathway that their identifiers have in BiGG, VMH, KEGG or MetaCyc, so a group may be only a fragment of its pathway.

1. ATP oxaloacetate carboxy lyase transphosphorylatingphosphoenolpyruvate forming (rxn00247_c0), EC 4.1.1.49
   ATP + Oxaloacetate => ADP + CO2 + Phosphoenolpyruvate  (cytosol_0)
   Genes: Vibrio_splendidus_S43_bc38__testmultiplegenomes.RAST.CDS.3144

2. ATP pyruvate 2 O phosphotransferase (rxn00148_c0), EC 2.7.1.40
   ADP + Phosphoenolpyruvate + H+ => ATP + Pyruvate  (cytosol_0)
   Genes: Vibrio_splendidus_S43_bc38__testmultiplegenomes.RAST.CDS.1036 or Vibrio_splendidus_S43_bc38__testmultiplegenomes.RAST.CDS.2859

3. (S)-Lactate:NAD+ oxidoreductase (rxn00499_c0), EC 1.1.1.27
   NAD + L-Lactate <=> NADH + Pyruvate + H+  (cytosol_0)
   Genes: Vibrio_splendidus_S43_bc38__testmultiplegenomes.RAST.CDS.4191

4. pyruvate thiamin diphosphate acetaldehydetransferase decarboxylating (rxn00011_c0), EC 1.2.4.1, 2.2.1.6, 4.1.1.1
   Pyruvate + TPP + H+ => CO2 + 2-Hydroxyethyl-ThPP  (cytosol_0)
   Genes: ((Vibrio_splendidus_S43_bc38__testmultiplegenomes.RAST.CDS.2863 or Vibrio_splendidus_S43_bc38__testmultiplegenomes.RAST.CDS.3239) and (Vibrio_splendidus_S43_bc38__testmultiplegenomes.RAST.CDS.2864 or Vibrio_splendidus_S43_bc38__testmultiplegenomes.RAST.CDS.3238)) or Vibrio_splendidus_S43_bc38__testmultiplegenomes.RAST.CDS.509

5. 2-(alpha-Hydroxyethyl)thiamine diphosphate:lipoamide (rxn02342_c0), EC 1.2.4.1
   Lipoamide + 2-Hydroxyethyl-ThPP => TPP + S-Acetyldihydrolipoamide  (cytosol_0)
   Genes: Vibrio_splendidus_S43_bc38__testmultiplegenomes.RAST.CDS.509

6. acetyl-CoA:enzyme N6-(dihydrolipoyl)lysine S-acetyltransferase (rxn01871_c0), EC 2.3.1.12
   CoA + S-Acetyldihydrolipoamide => Acetyl-CoA + Dihydrolipoamide  (cytosol_0)
   Genes: Vibrio_splendidus_S43_bc38__testmultiplegenomes.RAST.CDS.510

7. 2 phospho D glycerate hydro lyase phosphoenolpyruvate forming (rxn00459_c0), EC 4.2.1.11
   2-Phospho-D-glycerate <=> H2O + Phosphoenolpyruvate  (cytosol_0)
   Genes: Vibrio_splendidus_S43_bc38__testmultiplegenomes.RAST.CDS.468

8. 2-Phospho-D-glycerate 2,3-phosphomutase (rxn01106_c0), EC 5.4.2.1, 5.4.2.11, 5.4.2.12
   2-Phospho-D-glycerate <=> 3-Phosphoglycerate  (cytosol_0)
   Genes: Vibrio_splendidus_S43_bc38__testmultiplegenomes.RAST.CDS.3024

9. ATP:3-phospho-D-glycerate 1-phosphotransferase (rxn01100_c0), EC 2.7.2.3
   ATP + 3-Phosphoglycerate <=> ADP + 1,3-Bisphospho-D-glycerate  (cytosol_0)
   Genes: Vibrio_splendidus_S43_bc38__testmultiplegenomes.RAST.CDS.433

10. D-Glyceraldehyde-3-phosphate:NAD+ oxidoreductase(phosphorylating) (rxn00781_c0), EC 1.2.1.12, 1.2.1.59
   NAD + Phosphate + Glyceraldehyde3-phosphate <=> NADH + H+ + 1,3-Bisphospho-D-glycerate  (cytosol_0)
   Genes: Vibrio_splendidus_S43_bc38__testmultiplegenomes.RAST.CDS.932 or Vibrio_splendidus_S43_bc38__testmultiplegenomes.RAST.CDS.86

11. D-Glyceraldehyde-3-phosphate:NADP+ oxidoreductase(phosphorylating) (rxn00782_c0), EC 1.2.1.13, 1.2.1.59
   NADPH + H+ + 1,3-Bisphospho-D-glycerate => NADP + Phosphate + Glyceraldehyde3-phosphate  (cytosol_0)
   Genes: Vibrio_splendidus_S43_bc38__testmultiplegenomes.RAST.CDS.3890

12. D glyceraldehyde 3 phosphate aldose ketose isomerase (rxn00747_c0), EC 5.3.1.1
   Glyceraldehyde3-phosphate <=> Glycerone-phosphate  (cytosol_0)
   Genes: Vibrio_splendidus_S43_bc38__testmultiplegenomes.RAST.CDS.190

13. Ethanol:NAD+ oxidoreductase (rxn00543_c0), EC 1.1.1.1, 1.1.1.71
   NAD + Ethanol <=> NADH + H+ + Acetaldehyde  (cytosol_0)
   Genes: Vibrio_splendidus_S43_bc38__testmultiplegenomes.RAST.CDS.4449 or Vibrio_splendidus_S43_bc38__testmultiplegenomes.RAST.CDS.962 or Vibrio_splendidus_S43_bc38__testmultiplegenomes.RAST.CDS.3721

14. Acetaldehyde:NAD+ oxidoreductase (rxn00506_c0), EC 1.2.1.3, 1.2.1.5
   H2O + NAD + Acetaldehyde => NADH + Acetate + 2 H+  (cytosol_0)
   Genes: Vibrio_splendidus_S43_bc38__testmultiplegenomes.RAST.CDS.4035 or Vibrio_splendidus_S43_bc38__testmultiplegenomes.RAST.CDS.1321 or Vibrio_splendidus_S43_bc38__testmultiplegenomes.RAST.CDS.4402 or Vibrio_splendidus_S43_bc38__testmultiplegenomes.RAST.CDS.4068

15. Acetate:CoA ligase (AMP-forming) (rxn00175_c0), EC 6.2.1.1
   ATP + CoA + Acetate => PPi + AMP + Acetyl-CoA + H+  (cytosol_0)
   Genes: Vibrio_splendidus_S43_bc38__testmultiplegenomes.RAST.CDS.158

16. Acetaldehyde:NADP+ oxidoreductase (rxn00507_c0), EC 1.2.1.3, 1.2.1.4, 1.2.1.5
   H2O + NADP + Acetaldehyde => NADPH + Acetate + 2 H+  (cytosol_0)
   Genes: Vibrio_splendidus_S43_bc38__testmultiplegenomes.RAST.CDS.820 or Vibrio_splendidus_S43_bc38__testmultiplegenomes.RAST.CDS.3612

17. Salicin 6-phosphate glucohydrolase (rxn03482_c0), EC 3.2.1.86
   H2O + Salicin-6P => beta-D-Glucose 6-phosphate + Saligenin  (cytosol_0)
   Genes: Vibrio_splendidus_S43_bc38__testmultiplegenomes.RAST.CDS.2314 or Vibrio_splendidus_S43_bc38__testmultiplegenomes.RAST.CDS.4486

18. beta-D-Glucose 6-phosphate ketol-isomerase (rxn02380_c0), EC 5.3.1.9
   beta-D-Glucose 6-phosphate <=> D-fructose-6-phosphate  (cytosol_0)
   Genes: Vibrio_splendidus_S43_bc38__testmultiplegenomes.RAST.CDS.2978

19. Arbutin 6-phosphate glucohydrolase (rxn03481_c0), EC 3.2.1.86
   H2O + Arbutin-6P => Quinol + beta-D-Glucose 6-phosphate  (cytosol_0)
   Genes: Vibrio_splendidus_S43_bc38__testmultiplegenomes.RAST.CDS.4486 or Vibrio_splendidus_S43_bc38__testmultiplegenomes.RAST.CDS.2314

20. alpha-D-Glucose 1-phosphate 1,6-phosphomutase (rxn00704_c0), EC 5.4.2.2, 5.4.2.5
   Glucose-1-phosphate <=> D-glucose-6-phosphate  (cytosol_0)
   Genes: Vibrio_splendidus_S43_bc38__testmultiplegenomes.RAST.CDS.853

21. D glucose 1 epimerase (rxn01171_c0), EC 5.1.3.3
   D-Glucose <=> beta-D-Glucose  (cytosol_0)
   Genes: Vibrio_splendidus_S43_bc38__testmultiplegenomes.RAST.CDS.643